Organism: Calidifontibacter indicus. Proteins placed by automatic annotation (unreviewed entries).

Sub-pathway: L-alanine and anthranilate from L-kynurenine
Step 1 of 1: kynureninase (EC 3.7.1.3). Genes: kynU (DFJ65_0272, A0A3D9UJ60)
  3-hydroxy-L-kynurenine + H2O = 3-hydroxyanthranilate + L-alanine + H(+) [RHEA:25143]
  L-kynurenine + H2O = anthranilate + L-alanine + H(+) [RHEA:16813]

Pathway: L-kynurenine degradation (amino-acid degradation) in Calidifontibacter indicus.
